Coenzyme A biosynthesis in Qipengyuania pelagi

Class: Cofactor biosynthesis. Proteins placed by automatic annotation (unreviewed entries).

Sub-pathway: CoA from (R)-pantothenate
Step 1 of 5: pantothenate kinase (EC 2.7.1.33). Genes: coaX (GRI47_05495, A0A844Y8Z9)
  (R)-pantothenate + ATP = (R)-4'-phosphopantothenate + ADP + H(+) [RHEA:16373]
Step 3 of 5: phosphopantothenoylcysteine decarboxylase (EC 4.1.1.36); phosphopantothenate--cysteine ligase (CTP) (EC 6.3.2.5). Genes: coaBC (GRI47_00385, A0A844Y588)
  N-[(R)-4-phosphopantothenoyl]-L-cysteine + H(+) = (R)-4'-phosphopantetheine + CO2 [RHEA:16793]
  (R)-4'-phosphopantothenate + L-cysteine + CTP = N-[(R)-4-phosphopantothenoyl]-L-cysteine + CMP + diphosphate + H(+) [RHEA:19397]
Step 4 of 5: pantetheine-phosphate adenylyltransferase (EC 2.7.7.3). Genes: coaD (GRI47_04410, A0A844Y6Y7)
  (R)-4'-phosphopantetheine + ATP + H(+) = 3'-dephospho-CoA + diphosphate [RHEA:19801]
Step 5 of 5: dephospho-CoA kinase (EC 2.7.1.24). Genes: coaE (GRI47_12280, A0A844YCU0)
  3'-dephospho-CoA + ATP = ADP + CoA + H(+) [RHEA:18245]
